Organism: Thermomonospora cellulosilytica. Proteins placed by automatic annotation (unreviewed entries).

Member: pyridoxal 5'-phosphate synthase (glutamine hydrolyzing) (EC 4.3.3.6). Genes: pdxS (HNR21_003985, A0A7W3N064)
  aldehydo-D-ribose 5-phosphate + D-glyceraldehyde 3-phosphate + L-glutamine = pyridoxal 5'-phosphate + L-glutamate + phosphate + 3 H2O + H(+) [RHEA:31507]
Member: pyridoxal 5'-phosphate synthase (glutamine hydrolyzing) (EC 4.3.3.6); glutaminase (EC 3.5.1.2). Genes: pdxT (HNR21_003987, A0A7W3N068)
  aldehydo-D-ribose 5-phosphate + D-glyceraldehyde 3-phosphate + L-glutamine = pyridoxal 5'-phosphate + L-glutamate + phosphate + 3 H2O + H(+) [RHEA:31507]
  L-glutamine + H2O = L-glutamate + NH4(+) [RHEA:15889]

Pathway: pyridoxal 5'-phosphate biosynthesis (cofactor biosynthesis) in Thermomonospora cellulosilytica.
